Lipoprotein biosynthesis (signal peptide cleavage) in Helicobacter apodemus

Class: Protein modification. Proteins placed by automatic annotation (unreviewed entries).

Other members. Genes: lspA (LS72_008285, A0A4V6I6G3)
